Organism: Digitaria exilis
Source: MapMan bin assignment (PLAZA 5.0)

Genes assigned to this bin (67):
Dexi1A01G0014960, Dexi1A01G0016620, Dexi1B01G0014020, Dexi1B01G0015550, Dexi2A01G0003810, Dexi2A01G0014970, Dexi2A01G0025520, Dexi2B01G0013990, Dexi2B01G0024130, Dexi3A01G0010980, Dexi3A01G0012530, Dexi3A01G0013810, Dexi3A01G0014860, Dexi3A01G0015580, Dexi3A01G0015590, Dexi3A01G0022500, Dexi3B01G0011090, Dexi3B01G0011100, Dexi3B01G0011120, Dexi3B01G0011150, Dexi3B01G0012690, Dexi3B01G0014060, Dexi3B01G0015060, Dexi3B01G0015830, Dexi3B01G0015840,
Dexi3B01G0016530, Dexi3B01G0022960, Dexi3B01G0023210, Dexi4A01G0005470, Dexi4A01G0010940, Dexi4A01G0017760, Dexi4B01G0005370, Dexi4B01G0011200, Dexi4B01G0017390, Dexi5A01G0003380, Dexi5A01G0003570, Dexi5A01G0004050, Dexi5A01G0007030, Dexi5A01G0016480, Dexi5A01G0019300, Dexi5A01G0021300, Dexi5A01G0032870, Dexi5A01G0033330, Dexi5B01G0003430, Dexi5B01G0003600, Dexi5B01G0004130, Dexi5B01G0007470, Dexi5B01G0016780, Dexi5B01G0019570, Dexi5B01G0032970,
Dexi5B01G0033500, Dexi6A01G0003590, Dexi6A01G0003770, Dexi6A01G0004840, Dexi6B01G0003410, Dexi6B01G0003560, Dexi6B01G0004480, Dexi7A01G0022980, Dexi7B01G0023710, Dexi9A01G0000560, Dexi9A01G0028820, Dexi9A01G0041160, Dexi9A01G0041620, Dexi9B01G0000490, Dexi9B01G0027700, Dexi9B01G0040270, Dexi9B01G0040790

MapMan bin: RNA biosynthesis > transcriptional regulation > MYB  transcription factor superfamily > transcription factor (MYB-related)
Identifier: 15.5.2.2
Parent bin: RNA biosynthesis > transcriptional regulation > MYB  transcription factor superfamily
